EMBL GEMs Janthinobacterium agaricidamnosum NBRC 102515 DSM 9628: Cofactor and Prosthetic Group Biosynthesis
Organism: Janthinobacterium agaricidamnosum NBRC 102515 DSM 9628
140 reactions and 137 genes.
The model file names no subsystems; reactions are grouped by the subsystem or pathway that their identifiers have in BiGG, VMH, KEGG or MetaCyc, so a group may be only a fragment of its pathway.

1. 4-amino-4-deoxychorismate synthase (ADCS), EC 2.6.1.85
   Chorismate + L-Glutamine => 4-amino-4-deoxychorismate + L-Glutamate  (cytosol)
   Genes: WP_038497611.1

2. 4-aminobenzoate synthase (ADCL), EC 4.1.3.38
   4-amino-4-deoxychorismate => 4-Aminobenzoate + H+ + Pyruvate  (cytosol)
   Genes: WP_038497611.1 or WP_038499546.1

3. Dihydropteroate synthase (DHPS2), EC 2.5.1.15
   4-Aminobenzoate + 6-hydroxymethyl-dihydropterin pyrophosphate => Dihydropteroate + Diphosphate  (cytosol)
   Genes: WP_038493458.1

4. Dihydrofolate synthase (DHFS), EC 6.3.2.17
   ATP + Dihydropteroate + L-Glutamate => ADP + 7,8-Dihydrofolate + H+ + Phosphate  (cytosol)
   Genes: WP_038494326.1

5. Dihydrofolate reductase (DHFR), EC 1.5.1.3
   7,8-Dihydrofolate + H+ + NADPH <=> NADP+ + 5,6,7,8-Tetrahydrofolate  (cytosol)
   Genes: WP_038491778.1

6. 1-deoxy-D-xylulose 5-phosphate synthase (DXPS), EC 2.2.1.7
   Glyceraldehyde 3-phosphate + H+ + Pyruvate => CO2 + 1-deoxy-D-xylulose 5-phosphate  (cytosol)
   Genes: WP_038496216.1

7. 1-deoxy-D-xylulose reductoisomerase (DXPRIi), EC 1.1.1.267
   1-deoxy-D-xylulose 5-phosphate + H+ + NADPH => 2-C-methyl-D-erythritol 4-phosphate + NADP+  (cytosol)
   Genes: WP_038492928.1

8. 2-C-methyl-D-erythritol 4-phosphate cytidylyltransferase (MEPCT), EC 2.7.7.60
   2-C-methyl-D-erythritol 4-phosphate + CTP + H+ => 4-(cytidine 5'-diphospho)-2-C-methyl-D-erythritol + Diphosphate  (cytosol)
   Genes: WP_038493765.1

9. 4-(cytidine 5'-diphospho)-2-C-methyl-D-erythritol kinase (CDPMEK), EC 2.7.1.148
   4-(cytidine 5'-diphospho)-2-C-methyl-D-erythritol + ATP => 2-phospho-4-(cytidine 5'-diphospho)-2-C-methyl-D-erythritol + ADP + H+  (cytosol)
   Genes: WP_038496922.1

10. 2-C-methyl-D-erythritol 2,4-cyclodiphosphate synthase (MECDPS), EC 4.6.1.12
   2-phospho-4-(cytidine 5'-diphospho)-2-C-methyl-D-erythritol => 2-C-methyl-D-erythritol 2,4-cyclodiphosphate + CMP  (cytosol)
   Genes: WP_038493763.1

11. 2C-methyl-D-erythritol 2,4 cyclodiphosphate dehydratase (MECDPDH2)
   2-C-methyl-D-erythritol 2,4-cyclodiphosphate + NADH => 1-hydroxy-2-methyl-2-(E)-butenyl 4-diphosphate + H2O + NAD+  (cytosol)
   Genes: WP_038494042.1

12. 1-hydroxy-2-methyl-2-(E)-butenyl 4-diphosphate reductase (dmpp) (DMPPS), EC 1.17.1.2
   H+ + 1-hydroxy-2-methyl-2-(E)-butenyl 4-diphosphate + NADH => Dimethylallyl diphosphate + H2O + NAD+  (cytosol)
   Genes: WP_038489572.1 or WP_081905492.1

13. Dimethylallyltranstransferase (DMATT), EC 2.5.1.1
   Dimethylallyl diphosphate + Isopentenyl diphosphate => Geranyl diphosphate + Diphosphate  (cytosol)
   Genes: WP_051781476.1

14. Geranyltranstransferase (GRTT), EC 2.5.1.10
   Geranyl diphosphate + Isopentenyl diphosphate => Farnesyl diphosphate + Diphosphate  (cytosol)
   Genes: WP_038492072.1 or WP_051781476.1

15. Heme O synthase (HEMEOS), EC 2.5.1.-
   Farnesyl diphosphate + H2O + Protoheme => Heme O + Diphosphate  (cytosol)
   Genes: WP_038496154.1

16. Octaprenyl pyrophosphate synthase (OCTDPS), EC 2.5.1.90
   Farnesyl diphosphate + 5 Isopentenyl diphosphate => All-trans-Octaprenyl diphosphate + 5 Diphosphate  (cytosol)
   Genes: WP_038495904.1

17. 1,4-dihydroxy-2-naphthoate octaprenyltransferase (DHNAOT)
   1,4-Dihydroxy-2-naphthoate + All-trans-Octaprenyl diphosphate => 2-Demethylmenaquinone 8 + CO2 + H+ + Diphosphate  (cytosol)

18. S-adenosylmethione:2-demethylmenaquinone methyltransferase (AMMQT8_2)
   2-Demethylmenaquinone 8 + S-Adenosyl-L-methionine => S-Adenosyl-L-homocysteine + H+ + Menaquinone 8  (cytosol)
   Genes: WP_038496018.1 or WP_038496853.1

19. L-aspartate oxidase (ASPO4)
   L-Aspartate + Menaquinone 8 => H+ + Iminoaspartate + Menaquinol 8  (cytosol)
   Genes: WP_038491969.1

20. Quinolinate synthase (QULNS), EC 2.5.1.72
   Dihydroxyacetone phosphate + Iminoaspartate => 2 H2O + Phosphate + Quinolinate  (cytosol)
   Genes: WP_038491960.1

21. Nicotinate-nucleotide diphosphorylase (carboxylating) (NNDPR), EC 2.4.2.19
   2 H+ + 5-Phospho-alpha-D-ribose 1-diphosphate + Quinolinate => CO2 + Nicotinate D-ribonucleotide + Diphosphate  (cytosol)
   Genes: WP_038491963.1

22. Hydroxybenzoate octaprenyltransferase (HBZOPT), EC 2.5.1.39
   4-Hydroxybenzoate + All-trans-Octaprenyl diphosphate => 3-Octaprenyl-4-hydroxybenzoate + Diphosphate  (cytosol)
   Genes: WP_038496181.1

23. Octaprenyl-hydroxybenzoate decarboxylase (OPHBDC), EC 4.1.1.98
   3-Octaprenyl-4-hydroxybenzoate + H+ => 2-Octaprenylphenol + CO2  (cytosol)
   Genes: WP_038487410.1 or WP_038494716.1 or (WP_038487410.1 and WP_038494716.1)

24. 2-Octaprenylphenol hydroxylase (OPHHX)
   2-Octaprenylphenol + 0.5 O2 => 2-Octaprenyl-6-hydroxyphenol  (cytosol)
   Genes: WP_038496844.1

25. Undecaprenyl diphosphate synthase (UDCPDPS), EC 2.5.1, 2.5.1.31, 2.5.1.
   Farnesyl diphosphate + 8 Isopentenyl diphosphate => 8 Diphosphate + Undecaprenyl diphosphate  (cytosol)
   Genes: WP_038492935.1

26. 1-hydroxy-2-methyl-2-(E)-butenyl 4-diphosphate reductase (ipdp) (IPDPS), EC 1.17.1.2
   H+ + 1-hydroxy-2-methyl-2-(E)-butenyl 4-diphosphate + NADH => H2O + Isopentenyl diphosphate + NAD+  (cytosol)
   Genes: WP_038489572.1 or WP_081905492.1

27. Pyridoxine 5'-phosphate synthase (PDX5PS)
   1-deoxy-D-xylulose 5-phosphate + NAD+ + O-Phospho-4-hydroxy-L-threonine => CO2 + H+ + 2 H2O + NADH + Pyridoxine 5'-phosphate + Phosphate  (cytosol)
   Genes: WP_038490637.1 and WP_038498358.1

28. Pyridoxine 5'-phosphate oxidase (PDX5POi), EC 1.4.3.5
   O2 + Pyridoxine 5'-phosphate => Hydrogen peroxide + Pyridoxal 5'-phosphate  (cytosol)
   Genes: WP_038488482.1 or WP_038492113.1

29. D-alanine transaminase (ALATA_D2)
   D-Alanine + Pyridoxal 5'-phosphate => Pyridoxamine 5'-phosphate + Pyruvate  (cytosol)
   Genes: WP_038491798.1 or WP_038494760.1

30. Pyridoxamine 5'-phosphate oxidase (PYAM5PO), EC 1.4.3.5
   H2O + O2 + Pyridoxamine 5'-phosphate => Hydrogen peroxide + Ammonium + Pyridoxal 5'-phosphate  (cytosol)
   Genes: WP_038488482.1 or WP_038492113.1

31. Alanine transaminase (ALATA_L2)
   L-Alanine + Pyridoxal 5'-phosphate => Pyridoxamine 5'-phosphate + Pyruvate  (cytosol)
   Genes: WP_038491798.1 or WP_038494760.1

32. Thiazole phosphate synthesis (THZPSN)
   ATP + L-Cysteine + 1-deoxy-D-xylulose 5-phosphate + L-Tyrosine => 4-Methyl-5-(2-phosphoethyl)-thiazole + L-Alanine + AMP + CO2 + H+ + H2O + Diphosphate + 4-Hydroxy-benzyl alcohol  (cytosol)
   Genes: WP_038488506.1

33. Thiamine-phosphate diphosphorylase (TMPPP), EC 2.5.1.3
   2-Methyl-4-amino-5-hydroxymethylpyrimidine diphosphate + 4-Methyl-5-(2-phosphoethyl)-thiazole + H+ => Diphosphate + Thiamin monophosphate  (cytosol)
   Genes: WP_038496258.1

34. Thiamine-phosphate kinase (TMPK), EC 2.7.4.16
   ATP + Thiamin monophosphate => ADP + Thiamine diphosphate  (cytosol)
   Genes: WP_038488506.1

35. Thiamin pyrophosphatase (TDP), EC 3.6.1.15
   H2O + Thiamine diphosphate => H+ + Phosphate + Thiamin monophosphate  (cytosol)
   Genes: WP_038488107.1

36. Thiazole phosphate synthesis (THZPSN3)
   ATP + Dehydroglycine + 1-deoxy-D-xylulose 5-phosphate + H+ + IscS with bound sulfur + NADPH => 4-Methyl-5-(2-phosphoethyl)-thiazole + AMP + CO2 + 2 H2O + IscS sulfur acceptor protein + NADP+ + Diphosphate  (cytosol)

37. ISC Cysteine desulfuration (ICYSDS)
   L-Cysteine + IscS sulfur acceptor protein => L-Alanine + IscS with bound sulfur  (cytosol)
   Genes: WP_038493872.1 or WP_038497102.1

38. ISC [2Fe-2S] regeneration (I2FE2SR)
   [2Fe-1S] desulfurated iron-sulfur cluster + IscS with bound sulfur + IscU scaffold protein => 4 H+ + IscS sulfur acceptor protein + IscU with bound [2Fe-2S] cluster  (cytosol)
   Genes: WP_038493869.1 and WP_038493872.1

39. ISC [2Fe-2S] Synthesis II (I2FE2SS2)
   FADH2 + 2 Fe2+ + 2 IscS with bound sulfur + IscU with bound [2Fe-2S] cluster => FAD + 6 H+ + 2 IscS sulfur acceptor protein + IscU with two bound [2Fe-2S] clusters  (cytosol)
   Genes: WP_038493869.1 and WP_038493872.1 and WP_038496949.1

40. ISC [4Fe-4S] Reduction (I4FE4SR)
   FADH2 + 2 H+ + IscU with two bound [2Fe-2S] clusters => FAD + IscU with bound [4Fe-4S] cluster  (cytosol)
   Genes: WP_038493869.1

41. ISC [4Fe-4S] Transfer (I4FE4ST)
   4 H+ + IscU with bound [4Fe-4S] cluster => [4Fe-4S] iron-sulfur cluster + IscU scaffold protein  (cytosol)
   Genes: WP_038493868.1 and WP_038493869.1

42. Lipoate synthase (LIPOS)
   [4Fe-4S] iron-sulfur cluster + 2 S-Adenosyl-L-methionine + H+ + NAD+ + Octanoate (protein bound) => [2Fe-2S] iron-sulfur cluster + 2 5'-Deoxyadenosine + 2 Fe2+ + Lipoate (protein bound) + 2 L-Methionine + NADH  (cytosol)
   Genes: WP_038497942.1

43. Biotin synthase (BTS5)
   [2Fe-2S] iron-sulfur cluster + S-Adenosyl-L-methionine + Dethiobiotin => [2Fe-1S] desulfurated iron-sulfur cluster + Biotin + 5'-Deoxyadenosine + H+ + L-Methionine  (cytosol)
   Genes: WP_051780066.1

44. Biotin synthase (BTS3r), EC 2.8.1.6
   Dethiobiotin + 2 Sulfur <=> Biotin + Hydrogen sulfide  (cytosol)

45. 5'-deoxyadenosine nuclosidase (5DOAN)
   5'-Deoxyadenosine + H2O => 5'-deoxyribose + Adenine  (cytosol)
   Genes: WP_038497638.1

46. Ferrochelatase (FCLT), EC 4.99.1.1
   Fe2+ + Protoporphyrin => 2 H+ + Protoheme  (cytosol)
   Genes: WP_038488314.1

47. Sirohydrochlorin ferrochelatase (SHCHF), EC 4.99.1.4
   Fe2+ + Sirohydrochlorin => 3 H+ + Siroheme  (cytosol)
   Genes: WP_038494993.1

48. ISC [2Fe-2S] Transfer (I2FE2ST)
   4 H+ + IscU with bound [2Fe-2S] cluster => [2Fe-2S] iron-sulfur cluster + IscU scaffold protein  (cytosol)
   Genes: WP_038493868.1 and WP_038493869.1

49. MoaD sulfuration (nadh, assumed) (MOADSUx)
   IscS with bound sulfur + MoaD Protein with bound AMP + NADH => AMP + IscS sulfur acceptor protein + MoaD Protein with thiocarboxylate + NAD+  (cytosol)
   Genes: WP_038492052.1 and WP_038493872.1

50. Molybdopterin synthase (MPTS)
   Cyclic pyranopterin monophosphate + Cu2+ + 2 MoaD Protein with thiocarboxylate => 5 H+ + 2 MoaD Protein with carboxylate + Molybdopterin  (cytosol)
   Genes: WP_038490517.1 and WP_038492052.1

51. Molybdopterin synthase sulfurylase (MPTSS)
   ATP + H+ + MoaD Protein with carboxylate => MoaD Protein with bound AMP + Diphosphate  (cytosol)
   Genes: WP_038488485.1 or WP_038497293.1

52. Molybdopterin adenylyltransferase (MPTAT), EC 2.7.7.75
   ATP + H+ + Molybdopterin => Adenylated molybdopterin + Diphosphate  (cytosol)
   Genes: WP_038488624.1

53. Bis-molybdenum cofactor synthase (BMOCOS)
   Molybdenum cofactor + Adenylated molybdopterin => AMP + Bis-molybdenum cofactor + Cu2+  (cytosol)
   Genes: WP_038489703.1

54. Bis-molybdopterin guanine dinucleotide synthase (single GDP) (BMOGDS1)
   Bis-molybdenum cofactor + GTP + H+ => Bis-molybdopterin mono-guanine dinucleotide + Diphosphate  (cytosol)

55. Bis-molybdopterin guanine dinucleotide synthase (BMOGDS2)
   Bis-molybdopterin mono-guanine dinucleotide + GTP + H+ => Bis-molybdopterin guanine dinucleotide + Diphosphate  (cytosol)

56. Molybdenum cofactor synthase (MOCOS)
   2 H+ + Molybdate + Adenylated molybdopterin => AMP + Cu2+ + H2O + Molybdenum cofactor  (cytosol)
   Genes: WP_038489703.1

57. Gamma-glutamylcysteine synthetase (GLUCYS), EC 6.3.2.2
   ATP + L-Cysteine + L-Glutamate => ADP + Gamma-L-Glutamyl-L-cysteine + H+ + Phosphate  (cytosol)
   Genes: WP_038497537.1

58. Glutathione synthetase (GTHS), EC 6.3.2.3
   ATP + Gamma-L-Glutamyl-L-cysteine + Glycine => ADP + Reduced glutathione + H+ + Phosphate  (cytosol)
   Genes: WP_038496490.1

59. Formaldehyde glutathione ligase (spontaneous) (FALGTHLs), EC 4.4.1.22
   Formaldehyde + Reduced glutathione <=> Hydroxymethylglutathione  (cytosol)
   Genes: none (spontaneous)

60. Formaldehyde dehydrogenase (FALDH2), EC 1.1.1, 1.1.1.284
   Hydroxymethylglutathione + NAD+ <=> S-Formylglutathione + H+ + NADH  (cytosol)
   Genes: WP_038496251.1

61. S-Formylglutathione hydralase (SFGTHi), EC 3.1.2.12
   S-Formylglutathione + H2O => Formate + Reduced glutathione + H+  (cytosol)
   Genes: WP_038490879.1

62. Glutathione oxidoreductase (GTHOr), EC 1.8.1.7
   Oxidized glutathione + H+ + NADPH <=> 2 Reduced glutathione + NADP+  (cytosol)
   Genes: WP_038487517.1

63. Glutamyl-tRNA synthetase (GLUTRS), EC 6.1.1.24
   ATP + L-Glutamate + TRNA (Glu) => AMP + L-Glutamyl-tRNA(Glu) + Diphosphate  (cytosol)
   Genes: WP_038490449.1

64. Glutamyl-tRNA reductase (GLUTRR), EC 1.2.1.70
   L-Glutamyl-tRNA(Glu) + H+ + NADPH => L-Glutamate 1-semialdehyde + NADP+ + TRNA (Glu)  (cytosol)
   Genes: WP_038497529.1

65. Glutamate-1-semialdehyde aminotransferase (G1SAT), EC 5.4.3.8
   L-Glutamate 1-semialdehyde <=> 5-Amino-4-oxopentanoate  (cytosol)
   Genes: WP_038488905.1 or WP_038489170.1

66. Porphobilinogen synthase (PPBNGS), EC 4.2.1.24
   2 5-Amino-4-oxopentanoate => H+ + 2 H2O + Porphobilinogen  (cytosol)
   Genes: WP_038496974.1

67. Hydroxymethylbilane synthase (HMBS), EC 4.3.1.8
   H2O + 4 Porphobilinogen => Hydroxymethylbilane + 4 Ammonium  (cytosol)
   Genes: WP_038490162.1

68. Uroporphyrinogen-III synthase (UPP3S), EC 4.2.1.75
   Hydroxymethylbilane => H2O + Uroporphyrinogen III  (cytosol)
   Genes: WP_038490165.1

69. Uroporphyrinogen methyltransferase (UPP3MT), EC 2.1.1.107
   2 S-Adenosyl-L-methionine + Uroporphyrinogen III => 2 S-Adenosyl-L-homocysteine + Dihydrosirohydrochlorin + H+  (cytosol)
   Genes: WP_038490167.1 or WP_038493160.1 or WP_038494993.1

70. Sirohydrochlorin dehydrogenase (NAD) (SHCHD2), EC 1.3.1.76
   Dihydrosirohydrochlorin + NAD+ => H+ + NADH + Sirohydrochlorin  (cytosol)
   Genes: WP_038494993.1

71. Uroporphyrinogen decarboxylase (uroporphyrinogen III) (UPPDC1), EC 4.1.1.37
   4 H+ + Uroporphyrinogen III => 4 CO2 + Coproporphyrinogen III  (cytosol)
   Genes: WP_038498187.1

72. Coproporphyrinogen oxidase (O2 required) (CPPPGO), EC 1.3.3.3
   Coproporphyrinogen III + 2 H+ + O2 => 2 CO2 + 2 H2O + Protoporphyrinogen IX  (cytosol)
   Genes: WP_038489256.1

73. Protoporphyrinogen oxidase (aerobic) (PPPGO), EC 1.3.3.4
   1.5 O2 + Protoporphyrinogen IX => 3 H2O + Protoporphyrin  (cytosol)
   Genes: WP_038488193.1 or WP_038497535.1

74. Oxygen Independent coproporphyrinogen-III oxidase (CPPPGO2), EC 1.3.99.22
   2 S-Adenosyl-L-methionine + Coproporphyrinogen III => 2 CO2 + 2 5'-Deoxyadenosine + 2 L-Methionine + Protoporphyrinogen IX  (cytosol)
   Genes: WP_038489883.1 or WP_038501123.1

75. O-Phospho-4-hydroxy-L-threonine:2-oxoglutarate aminotransferase (OHPBAT), EC 2.6.1.52
   L-Glutamate + 2-Oxo-3-hydroxy-4-phosphobutanoate <=> 2-Oxoglutarate + O-Phospho-4-hydroxy-L-threonine  (cytosol)
   Genes: WP_038495329.1

76. S-adenosylmethione:2-demthylmenaquinole methyltransferase (menaquinone 8) (AMMQLT8), EC 2.1.1.163
   2-Demethylmenaquinol 8 + S-Adenosyl-L-methionine => S-Adenosyl-L-homocysteine + H+ + Menaquinol 8  (cytosol)
   Genes: WP_038496853.1

77. 4-amino-2-methyl-5-phosphomethylpyrimidine synthetase (AMPMS2)
   5-amino-1-(5-phospho-D-ribosyl)imidazole + H2O + NAD+ => 4-Amino-2-methyl-5-phosphomethylpyrimidine + 2 Formate + 3 H+ + NADH  (cytosol)
   Genes: WP_038496267.1

78. Phosphomethylpyrimidine kinase (PMPK), EC 2.7.4.7
   4-Amino-2-methyl-5-phosphomethylpyrimidine + ATP => 2-Methyl-4-amino-5-hydroxymethylpyrimidine diphosphate + ADP  (cytosol)
   Genes: WP_038496258.1 or WP_038496261.1

79. 2-Methyl-4-amino-5-hydroxymethylpyrimidine diphosphatase (2MAHMP)
   2-Methyl-4-amino-5-hydroxymethylpyrimidine diphosphate + H2O => 4-Amino-2-methyl-5-phosphomethylpyrimidine + H+ + Phosphate  (cytosol)
   Genes: WP_038488107.1

80. Aspartate 1-decarboxylase (ASP1DC), EC 4.1.1.15
   L-Aspartate + H+ => Beta-Alanine + CO2  (cytosol)
   Genes: WP_038491287.1

81. Pantothenate synthase (PANTS), EC 6.3.2.1
   Beta-Alanine + ATP + (R)-Pantoate => AMP + H+ + (R)-Pantothenate + Diphosphate  (cytosol)
   Genes: WP_038490423.1

82. Pantothenate kinase (PNTK), EC 2.7.1.33
   ATP + (R)-Pantothenate => D-4'-Phosphopantothenate + ADP + H+  (cytosol)
   Genes: WP_038490553.1 or WP_038496425.1

83. Phosphopantothenate-cysteine ligase (PPNCL2), EC 6.3.2.5
   D-4'-Phosphopantothenate + CTP + L-Cysteine => N-((R)-4-Phosphopantothenoyl)-L-cysteine + CMP + H+ + Diphosphate  (cytosol)
   Genes: WP_038489655.1

84. Phosphopantothenoylcysteine decarboxylase (PPCDC), EC 4.1.1.36
   N-((R)-4-Phosphopantothenoyl)-L-cysteine + H+ => CO2 + Pantetheine 4'-phosphate  (cytosol)
   Genes: WP_038489655.1

85. Pantetheine-phosphate adenylyltransferase (PTPATi), EC 2.7.7.3
   ATP + H+ + Pantetheine 4'-phosphate => Dephospho-CoA + Diphosphate  (cytosol)
   Genes: WP_038489965.1 or WP_038497644.1

86. Dephospho-CoA kinase (DPCOAK), EC 2.7.1.24
   ATP + Dephospho-CoA => ADP + CoA + H+  (cytosol)
   Genes: WP_038496058.1

87. L-aspartate oxidase (ASPO3)
   L-Aspartate + Ubiquinone-8 => H+ + Iminoaspartate + Ubiquinol-8  (cytosol)
   Genes: WP_038491969.1

88. L-aspartate oxidase (ASPO5), EC 1.5.99
   L-Aspartate + Fumarate => H+ + Iminoaspartate + Succinate  (cytosol)
   Genes: WP_038491969.1

89. L-aspartate oxidase (ASPO6), EC 1.4.3.16
   L-Aspartate + O2 => H+ + Hydrogen peroxide + Iminoaspartate  (cytosol)
   Genes: WP_038491969.1

90. Biotin synthase (ala-L producing) (BTS2)
   L-Cysteine + Dethiobiotin => L-Alanine + Biotin + 2 H+  (cytosol)
   Genes: WP_051780066.1

91. Biotin synthase (BTS4), EC 2.8.1.6
   S-Adenosyl-L-methionine + Dethiobiotin + Sulfur => Biotin + 5'-Deoxyadenosine + H+ + L-Methionine  (cytosol)
   Genes: WP_051780066.1

92. Chorismate pyruvate lyase (CHRPL), EC 4.1.3.40
   Chorismate => 4-Hydroxybenzoate + Pyruvate  (cytosol)
   Genes: WP_051780238.1

93. Cyclic pyranopterin monophosphate synthase (CPMPS), EC 4.1.99.18
   GTP + H2O => Cyclic pyranopterin monophosphate + Diphosphate  (cytosol)
   Genes: WP_038488435.1 and WP_038489705.1

94. 3,4-Dihydroxy-2-butanone-4-phosphate synthase (DB4PS), EC 4.1.99.12
   D-Ribulose 5-phosphate => 3,4-dihydroxy-2-butanone 4-phosphate + Formate + H+  (cytosol)
   Genes: WP_038488532.1 or WP_038493570.1

95. Riboflavin synthase (RBFSa), EC 2.5.1.78
   4-(1-D-Ribitylamino)-5-aminouracil + 3,4-dihydroxy-2-butanone 4-phosphate => 6,7-Dimethyl-8-(1-D-ribityl)lumazine + 2 H2O + Phosphate  (cytosol)
   Genes: WP_038494725.1

96. Riboflavin synthase (RBFSb), EC 2.5.1.9
   2 6,7-Dimethyl-8-(1-D-ribityl)lumazine => 4-(1-D-Ribitylamino)-5-aminouracil + Riboflavin  (cytosol)
   Genes: WP_038494744.1

97. Riboflavin kinase (RBFK), EC 2.7.1.26
   ATP + Riboflavin => ADP + FMN + H+  (cytosol)
   Genes: WP_038489665.1

98. FMN adenylyltransferase (FMNAT), EC 2.7.7.2
   ATP + FMN + H+ => FAD + Diphosphate  (cytosol)
   Genes: WP_038489665.1

99. FMN reductase (FMNRx), EC 1.5.1.42
   FMN + H+ + NADH => Reduced FMN + NAD+  (cytosol)
   Genes: WP_038490948.1 or WP_038493044.1 or WP_038493120.1 or WP_038497658.1

100. FMN reductase (FMNRx2), EC 1.5.1.39
   FMN + H+ + NADPH => Reduced FMN + NADP+  (cytosol)
   Genes: WP_038490948.1 or WP_038493120.1 or WP_038497658.1

101. 1-Deoxy-D-xylulose kinase (DXYLK), EC 2.7.1
   ATP + 1-deoxy-D-xylulose => ADP + 1-deoxy-D-xylulose 5-phosphate + H+  (cytosol)
   Genes: WP_038490294.1

102. Erythrose 4-phosphate dehydrogenase (E4PD), EC 1.2.1.72
   D-Erythrose 4-phosphate + H2O + NAD+ <=> 4-Phospho-D-erythronate + 2 H+ + NADH  (cytosol)

103. Erythronate 4-phosphate (4per) dehydrogenase (PERD), EC 1.1.1.290
   4-Phospho-D-erythronate + NAD+ <=> H+ + NADH + 2-Oxo-3-hydroxy-4-phosphobutanoate  (cytosol)

104. FAD reductase (FADRx), EC 1.5.1.45
   FAD + H+ + NADH => FADH2 + NAD+  (cytosol)
   Genes: WP_038488473.1

105. GDP diphosphokinase (GDPDPK), EC 2.7.6.5
   ATP + GDP => AMP + H+ + Guanosine 3',5'-bis(diphosphate)  (cytosol)
   Genes: WP_038489863.1 or WP_038491252.1

106. Guanosine-3',5'-bis(diphosphate) 3'-diphosphatase (PPGPPDP), EC 3.1.7.2
   H2O + Guanosine 3',5'-bis(diphosphate) => GDP + Diphosphate  (cytosol)
   Genes: WP_038489863.1

107. Glutathione hydralase (periplasmic) (GTHRDHpp), EC 3.4.19, 3.4.19.13
   Reduced glutathione + H2O => Cys-Gly + L-Glutamate  (periplasm)
   Genes: WP_081905244.1

108. GTP cyclohydrolase I (GTPCI), EC 3.5.4.16
   GTP + H2O => 2-Amino-4-hydroxy-6-(erythro-1,2,3-trihydroxypropyl)dihydropteridine triphosphate + Formate + H+  (cytosol)
   Genes: WP_038498253.1 or WP_081905505.1

109. Dihydroneopterin triphosphate pyrophosphatase (DNTPPA), EC 3.6.1.67
   2-Amino-4-hydroxy-6-(erythro-1,2,3-trihydroxypropyl)dihydropteridine triphosphate + H2O => Dihydroneopterin monophosphate + H+ + Diphosphate  (cytosol)
   Genes: WP_038488235.1 or WP_038496062.1 or WP_038496830.1 or WP_038497917.1 or WP_081905233.1 or WP_081905369.1

110. Dihydroneopterin monophosphate dephosphorylase (DNMPPA), EC 3.6.1.-
   Dihydroneopterin monophosphate + H2O => Dihydroneopterin + Phosphate  (cytosol)
   Genes: WP_038488235.1 or WP_038489638.1 or WP_038497917.1 or WP_081905233.1 or WP_081905369.1

111. Dihydroneopterin aldolase reversible (DHNPA2r), EC 4.1.2.25
   Dihydroneopterin <=> 6-hydroxymethyl dihydropterin + Glycolaldehyde  (cytosol)

112. 6-hydroxymethyl-dihydropterin pyrophosphokinase (HPPK2), EC 2.7.6.3
   6-hydroxymethyl dihydropterin + ATP => 6-hydroxymethyl-dihydropterin pyrophosphate + AMP + H+  (cytosol)
   Genes: WP_051780184.1

113. GTP cyclohydrolase II (25drapp) (GTPCII2), EC 3.5.4.25
   GTP + 3 H2O => 2,5-Diamino-6-(ribosylamino)-4-(3H)-pyrimidinone 5'-phosphate + Formate + 2 H+ + Diphosphate  (cytosol)
   Genes: WP_038493735.1

114. Diaminohydroxyphosphoribosylaminopryrimidine deaminase (25drapp) (DHPPDA2), EC 3.5.4.26
   2,5-Diamino-6-(ribosylamino)-4-(3H)-pyrimidinone 5'-phosphate + H+ + H2O => 5-Amino-6-(5'-phosphoribosylamino)uracil + Ammonium  (cytosol)
   Genes: WP_038494747.1

115. 5-amino-6-(5-phosphoribosylamino)uracil reductase (APRAUR), EC 1.1.1.193
   5-Amino-6-(5'-phosphoribosylamino)uracil + H+ + NADPH => 5-Amino-6-(5'-phosphoribitylamino)uracil + NADP+  (cytosol)
   Genes: WP_038494747.1

116. Pyrimidine phosphatase (PMDPHT), EC 3.1.3.-
   5-Amino-6-(5'-phosphoribitylamino)uracil + H2O => 4-(1-D-Ribitylamino)-5-aminouracil + Phosphate  (cytosol)

117. GTP diphosphokinase (GTPDPK), EC 2.7.6.5
   ATP + GTP => AMP + Guanosine 3'-diphosphate 5'-triphosphate + H+  (cytosol)
   Genes: WP_038491252.1

118. Guanosine 3'-diphosphate 5'-triphosphate 3'-diphosphatase (GDPTPDP), EC 3.1.7.2
   Guanosine 3'-diphosphate 5'-triphosphate + H2O => GTP + Diphosphate  (cytosol)
   Genes: WP_038489863.1

119. Guanosine-5'-triphosphate,3'-diphosphate diphosphatase (GTPDPDP), EC 3.6.1.40
   Guanosine 3'-diphosphate 5'-triphosphate + H2O => H+ + Phosphate + Guanosine 3',5'-bis(diphosphate)  (cytosol)
   Genes: WP_038493528.1

120. Hydroxymethylpyrimidine kinase (ATP) (HMPK1), EC 2.7.1.49
   4-Amino-5-hydroxymethyl-2-methylpyrimidine + ATP => 4-Amino-2-methyl-5-phosphomethylpyrimidine + ADP + H+  (cytosol)
   Genes: WP_038496258.1 or WP_038496261.1

121. Isochorismate synthase (ICHORS), EC 5.4.4.2
   Chorismate <=> Isochorismate  (cytosol)
   Genes: WP_051780884.1

122. Isochorismatase (ICHORT), EC 3.3.2.1
   H2O + Isochorismate => 2,3-Dihydro-2,3-dihydroxybenzoate + Pyruvate  (cytosol)
   Genes: WP_038493297.1

123. 2,3-dihydro-2,3-dihydroxybenzoate dehydrogenase (DHBD), EC 1.3.1.28
   2,3-Dihydro-2,3-dihydroxybenzoate + NAD+ <=> 2,3-Dihydroxybenzoate + H+ + NADH  (cytosol)
   Genes: WP_038499898.1

124. 2,3-dihydroxybenzoate adenylate synthase (DHBS), EC 2.7.7.58
   2,3-Dihydroxybenzoate + ATP + H+ => (2,3-Dihydroxybenzoyl)adenylate + Diphosphate  (cytosol)
   Genes: WP_038493299.1

125. Enterochelin synthase (ENTCS)
   3 (2,3-Dihydroxybenzoyl)adenylate + 3 L-seryl-AMP => 6 AMP + Enterochelin + 9 H+  (cytosol)
   Genes: WP_081905386.1

126. Lipoyl(octanoyl) transferase (LIPOCT)
   H+ + Octanoyl-ACP (n-C8:0ACP) => Acyl carrier protein + Octanoate (protein bound)  (cytosol)
   Genes: WP_038497939.1

127. 3-methyl-2-oxobutanoate hydroxymethyltransferase (MOHMT), EC 2.1.2.11
   3-Methyl-2-oxobutanoate + H2O + 5,10-Methylenetetrahydrofolate => 2-Dehydropantoate + 5,6,7,8-Tetrahydrofolate  (cytosol)
   Genes: WP_038498431.1

128. 2-dehydropantoate 2-reductase (DPR), EC 1.1.1.169
   2-Dehydropantoate + H+ + NADPH => NADP+ + (R)-Pantoate  (cytosol)
   Genes: WP_038487747.1

129. NAD diphosphatase (NADDP), EC 3.6.1.9
   H2O + NAD+ => AMP + 2 H+ + NMN  (cytosol)
   Genes: WP_081905194.1 or WP_081905390.1

130. Nicotinamide-nucleotide adenylyltransferase (NMNAT), EC 2.7.7.18
   ATP + H+ + NMN => NAD+ + Diphosphate  (cytosol)
   Genes: WP_038487695.1 or WP_038493689.1 or WP_051780298.1

131. NAD kinase (NADK), EC 2.7.1.23
   ATP + NAD+ => ADP + H+ + NADP+  (cytosol)
   Genes: WP_038498425.1

132. NAD nucleosidase (NADN), EC 3.5.1.-
   H2O + NAD+ => ADPribose + H+ + Nicotinamide  (cytosol)

133. Nicotinamidase (NNAM), EC 3.5.1.19
   H2O + Nicotinamide => Nicotinate + Ammonium  (cytosol)
   Genes: WP_038490031.1 or WP_038493597.1

134. Nicotinic acid mononucleotide pyrophosphorylase (NAMNPP), EC 6.3.4.21
   ATP + H2O + Nicotinate + 5-Phospho-alpha-D-ribose 1-diphosphate => ADP + Nicotinate D-ribonucleotide + Phosphate + Diphosphate  (cytosol)
   Genes: WP_038495376.1

135. NAD synthase (nh3) (NADS1), EC 6.3.1.5
   ATP + Deamino-NAD+ + Ammonium => AMP + H+ + NAD+ + Diphosphate  (cytosol)
   Genes: WP_038488104.1 or WP_038490182.1

136. Naphthoate synthase (NPHS), EC 4.1.3.36
   O-Succinylbenzoyl-CoA => CoA + 1,4-Dihydroxy-2-naphthoate  (cytosol)
   Genes: WP_038496591.1

137. Pyridoxal kinase (PYDXK), EC 2.7.1.35
   ATP + Pyridoxal => ADP + H+ + Pyridoxal 5'-phosphate  (cytosol)

138. Ribosylnicotinamide kinase (RNMK), EC 2.7.1.22
   ATP + N Ribosylnicotinamide C11H15N2O5 => ADP + H+ + NMN  (cytosol)
   Genes: WP_038493087.1 or WP_038493689.1

139. (L-seryl)adenylate synthase (SERASr)
   ATP + H+ + L-Serine <=> Diphosphate + L-seryl-AMP  (cytosol)
   Genes: WP_038490109.1 or WP_038493295.1

140. Tyrosine lyase (TYRL), EC 4.1.99.19
   S-Adenosyl-L-methionine + NADPH + L-Tyrosine => P-Cresol + 5'-Deoxyadenosine + Dehydroglycine + H+ + L-Methionine + NADP+  (cytosol)
   Genes: WP_038500677.1